L-histidine biosynthesis in Methanosarcina siciliae T4/M

Class: Amino-acid biosynthesis. Proteins placed by automatic annotation (unreviewed entries).

Sub-pathway: L-histidine from 5-phospho-alpha-D-ribose 1-diphosphate
Step 1 of 9: ATP phosphoribosyltransferase (EC 2.4.2.17). Genes: hisG (MSSIT_0180, A0A0E3P0Z8)
  1-(5-phospho-beta-D-ribosyl)-ATP + diphosphate = 5-phospho-alpha-D-ribose 1-diphosphate + ATP [RHEA:18473]
Step 2 of 9: phosphoribosyl-ATP diphosphatase (EC 3.6.1.31). Genes: hisE (MSSIT_1683, A0A0E3P498)
  1-(5-phospho-beta-D-ribosyl)-ATP + H2O = 1-(5-phospho-beta-D-ribosyl)-5'-AMP + diphosphate + H(+) [RHEA:22828]
Step 3 of 9: phosphoribosyl-AMP cyclohydrolase (EC 3.5.4.19). Genes: hisI (MSSIT_0804, A0A0E3P283)
  1-(5-phospho-beta-D-ribosyl)-5'-AMP + H2O = 1-(5-phospho-beta-D-ribosyl)-5-[(5-phospho-beta-D-ribosylamino)methylideneamino]imidazole-4-carboxamide [RHEA:20049]
Step 4 of 9: 1-(5-phosphoribosyl)-5-[(5-phosphoribosylamino)methylideneamino]imidazole-4-carboxamide isomerase (EC 5.3.1.16). Genes: hisA (MSSIT_0181, A0A0E3P0P6)
  1-(5-phospho-beta-D-ribosyl)-5-[(5-phospho-beta-D-ribosylamino)methylideneamino]imidazole-4-carboxamide = 5-[(5-phospho-1-deoxy-D-ribulos-1-ylimino)methylamino]-1-(5-phospho-beta-D-ribosyl)imidazole-4-carboxamide [RHEA:15469]
Step 5 of 9: imidazole glycerol-phosphate synthase (EC 4.3.2.10). Genes: hisF (MSSIT_0465, A0A0E3P3W2)
  5-[(5-phospho-1-deoxy-D-ribulos-1-ylimino)methylamino]-1-(5-phospho-beta-D-ribosyl)imidazole-4-carboxamide + L-glutamine = D-erythro-1-(imidazol-4-yl)glycerol 3-phosphate + 5-amino-1-(5-phospho-beta-D-ribosyl)imidazole-4-carboxamide + L-glutamate + H(+) [RHEA:24793]
Step 5 of 9: imidazole glycerol-phosphate synthase (EC 4.3.2.10); glutaminase (EC 3.5.1.2). Genes: hisH (MSSIT_0809, A0A0E3P4N0)
  5-[(5-phospho-1-deoxy-D-ribulos-1-ylimino)methylamino]-1-(5-phospho-beta-D-ribosyl)imidazole-4-carboxamide + L-glutamine = D-erythro-1-(imidazol-4-yl)glycerol 3-phosphate + 5-amino-1-(5-phospho-beta-D-ribosyl)imidazole-4-carboxamide + L-glutamate + H(+) [RHEA:24793]
  L-glutamine + H2O = L-glutamate + NH4(+) [RHEA:15889]
Step 6 of 9: imidazoleglycerol-phosphate dehydratase (EC 4.2.1.19). Genes: hisB (MSSIT_0182, A0A0E3L7J9)
  D-erythro-1-(imidazol-4-yl)glycerol 3-phosphate = 3-(imidazol-4-yl)-2-oxopropyl phosphate + H2O [RHEA:11040]
Step 7 of 9: histidinol-phosphate transaminase (EC 2.6.1.9). Genes: hisC (MSSIT_0087, A0A0E3L7I0)
  L-histidinol phosphate + 2-oxoglutarate = 3-(imidazol-4-yl)-2-oxopropyl phosphate + L-glutamate [RHEA:23744]
Step 9 of 9: histidinol dehydrogenase (EC 1.1.1.23). Genes: hisD (MSSIT_1113, A0A0E3P2X1)
  L-histidinol + 2 NAD(+) + H2O = L-histidine + 2 NADH + 3 H(+) [RHEA:20641]
